LPS lipid A biosynthesis in Agromyces cerinus subsp. cerinus

Class: Bacterial outer membrane biogenesis. Proteins placed by automatic annotation (unreviewed entries).

Member: UDP-N-acetylglucosamine diphosphorylase (EC 2.7.7.23); glucosamine-1-phosphate N-acetyltransferase (EC 2.3.1.157). Genes: glmU (SAMN05443544_3467, A0A1N6HSQ1)
  N-acetyl-alpha-D-glucosamine 1-phosphate + UTP + H(+) = UDP-N-acetyl-alpha-D-glucosamine + diphosphate [RHEA:13509]
  alpha-D-glucosamine 1-phosphate + acetyl-CoA = N-acetyl-alpha-D-glucosamine 1-phosphate + CoA + H(+) [RHEA:13725]
